RNA biosynthesis > RNA polymerase II-dependent transcription > transcription co-activation > MEDIATOR complex > tail module > component MED5/MED24/MED33
Oryza sativa Kitaake, MapMan bin assignment (PLAZA 5.0)

Identifier: 15.3.4.4.3.3
Parent bin: RNA biosynthesis > RNA polymerase II-dependent transcription > transcription co-activation > MEDIATOR complex > tail module

Genes assigned to this bin (3):
- OsKitaake05g109700
- OsKitaake07g071800
- OsKitaake07g275800
